Organism: Nesterenkonia xinjiangensis. Proteins placed by automatic annotation (unreviewed entries).

Member: 3-hydroxyisobutyrate dehydrogenase (EC 1.1.1.31). Genes: HNR09_002520 (A0A7Z0GN72)
  3-hydroxy-2-methylpropanoate + NAD(+) = 2-methyl-3-oxopropanoate + NADH + H(+) [RHEA:17681]

Pathway: L-valine degradation (amino-acid degradation) in Nesterenkonia xinjiangensis.
